A KEGG organism pathway
Organism: Nocardiopsis alba (Prokaryotes > Bacteria > Actinomycetota > Nocardiopsis)
Projected from a reference pathway through KEGG orthologs, so not all of it need apply to this organism.
Only part of this genome's gene assignments is listed here.

Reaction sequence 1
1. Pyruvate => (S)-2-Acetolactate. (S)-2-Acetolactate + CO2 <=> 2 Pyruvate (R00226, EC 2.2.1.6). Catalysed by acetolactate synthase I/II/III large subunit: ilvB (B005_2998), B005_3816; acetolactate synthase I/III small subunit: ilvN (B005_2999).
2. (S)-2-Acetolactate <=> 3-Hydroxy-3-methyl-2-oxobutanoic acid (R05071, EC 1.1.1.86). Catalysed by ketol-acid reductoisomerase: ilvC (B005_3000).
3. 3-Hydroxy-3-methyl-2-oxobutanoic acid <=> (R)-2,3-Dihydroxy-3-methylbutanoate. (R)-2,3-Dihydroxy-3-methylbutanoate + NADP+ <=> 3-Hydroxy-3-methyl-2-oxobutanoic acid + NADPH + H+ (R04440, EC 1.1.1.86). Catalysed by ketol-acid reductoisomerase: ilvC.
  Alternative to steps 2-3: (S)-2-Acetolactate => (R)-2,3-Dihydroxy-3-methylbutanoate. (R)-2,3-Dihydroxy-3-methylbutanoate + NADP+ <=> (S)-2-Acetolactate + NADPH + H+ (R04439, EC 1.1.1.86). Catalysed by ketol-acid reductoisomerase: ilvC.
4. (R)-2,3-Dihydroxy-3-methylbutanoate => 3-Methyl-2-oxobutanoic acid. (R)-2,3-Dihydroxy-3-methylbutanoate <=> 3-Methyl-2-oxobutanoic acid + H2O (R04441, EC 4.2.1.9). Catalysed by dihydroxy-acid dehydratase: ilvD (B005_0526).
5. 3-Methyl-2-oxobutanoic acid => L-Valine. L-Valine + 2-Oxoglutarate <=> 3-Methyl-2-oxobutanoic acid + L-Glutamate (R01214, EC 2.6.1.42). Catalysed by branched-chain amino acid aminotransferase: B005_0231, ilvE (B005_3009).
6. New starting compound: 2-Oxobutanoate => (S)-2-Aceto-2-hydroxybutanoate. Pyruvate + 2-Oxobutanoate <=> (S)-2-Aceto-2-hydroxybutanoate + CO2 (R08648, EC 2.2.1.6). Catalysed by acetolactate synthase I/II/III large subunit: ilvB, B005_3816; acetolactate synthase I/III small subunit: ilvN.
7. (S)-2-Aceto-2-hydroxybutanoate <=> (R)-3-Hydroxy-3-methyl-2-oxopentanoate (R05069, EC 1.1.1.86). Catalysed by ketol-acid reductoisomerase: ilvC.
8. (R)-3-Hydroxy-3-methyl-2-oxopentanoate <=> (R)-2,3-Dihydroxy-3-methylpentanoate. (R)-2,3-Dihydroxy-3-methylpentanoate + NADP+ <=> (R)-3-Hydroxy-3-methyl-2-oxopentanoate + NADPH + H+ (R05068, EC 1.1.1.86). Catalysed by ketol-acid reductoisomerase: ilvC.
9. (R)-2,3-Dihydroxy-3-methylpentanoate => (S)-3-Methyl-2-oxopentanoic acid. (R)-2,3-Dihydroxy-3-methylpentanoate <=> (S)-3-Methyl-2-oxopentanoic acid + H2O (R05070, EC 4.2.1.9). Catalysed by dihydroxy-acid dehydratase: ilvD.
10. (S)-3-Methyl-2-oxopentanoic acid => L-Isoleucine. L-Isoleucine + 2-Oxoglutarate <=> (S)-3-Methyl-2-oxopentanoic acid + L-Glutamate (R02199, EC 2.6.1.42). Catalysed by branched-chain amino acid aminotransferase: B005_0231, ilvE.

Reaction sequence 2
1. 3-Methyl-2-oxobutanoic acid + Acetyl-CoA => alpha-Isopropylmalate. alpha-Isopropylmalate + CoA <=> Acetyl-CoA + 3-Methyl-2-oxobutanoic acid + H2O (R01213, EC 2.3.3.13). Catalysed by 2-isopropylmalate synthase: B005_3010, leuA (B005_3633).
2. alpha-Isopropylmalate <=> (2R,3S)-3-Isopropylmalate. alpha-Isopropylmalate <=> 2-Isopropylmaleate + H2O (R03968, EC 4.2.1.33). Catalysed by 3-isopropylmalate/(R)-2-methylmalate dehydratase large subunit: leuC (B005_3028); 3-isopropylmalate/(R)-2-methylmalate dehydratase small subunit: leuD (B005_3029). Then: (2R,3S)-3-Isopropylmalate <=> 2-Isopropylmaleate + H2O (R04001, EC 4.2.1.33). Catalysed by 3-isopropylmalate/(R)-2-methylmalate dehydratase large subunit: leuC; 3-isopropylmalate/(R)-2-methylmalate dehydratase small subunit: leuD.
3. (2R,3S)-3-Isopropylmalate => 4-Methyl-2-oxopentanoate. (2R,3S)-3-Isopropylmalate + NAD+ <=> (2S)-2-Isopropyl-3-oxosuccinate + NADH + H+ (R04426, EC 1.1.1.85). Catalysed by 3-isopropylmalate dehydrogenase: leuB (B005_3008). Then: 4-Methyl-2-oxopentanoate + CO2 <=> (2S)-2-Isopropyl-3-oxosuccinate (R01652). Non-enzymatic.

Reaction sequence 3 (genes listed for only part of it)
1. Pyruvate => (R)-2-Methylmalate. Reaction R07399.
2. (R)-2-Methylmalate => 2-Methylmaleate. (R)-2-Methylmalate <=> 2-Methylmaleate + H2O (R03896, EC 4.2.1.35). Catalysed by 3-isopropylmalate/(R)-2-methylmalate dehydratase large subunit: leuC; 3-isopropylmalate/(R)-2-methylmalate dehydratase small subunit: leuD.
3. 2-Methylmaleate => D-erythro-3-Methylmalate. 2-Methylmaleate + H2O <=> D-erythro-3-Methylmalate (R03898, EC 4.2.1.35). Catalysed by 3-isopropylmalate/(R)-2-methylmalate dehydratase large subunit: leuC; 3-isopropylmalate/(R)-2-methylmalate dehydratase small subunit: leuD.
4. D-erythro-3-Methylmalate => 2-Oxobutanoate. 2-Oxobutanoate + CO2 + NADH + H+ <=> D-erythro-3-Methylmalate + NAD+ (R00994, EC 1.1.1.85). Catalysed by 3-isopropylmalate dehydrogenase: leuB.

Further reactions
  L-Threonine => 2-Oxobutanoate. L-Threonine <=> 2-Oxobutanoate + Ammonia (R00996, EC 4.3.1.19). Catalysed by threonine dehydratase: B005_5063, B005_5153.
  L-Leucine <=> 4-Methyl-2-oxopentanoate. L-Leucine + 2-Oxoglutarate <=> 4-Methyl-2-oxopentanoate + L-Glutamate (R01090, EC 2.6.1.42). Catalysed by branched-chain amino acid aminotransferase: B005_0231, ilvE.

This pathway is Valine, leucine and isoleucine biosynthesis - Nocardiopsis alba.
KEGG pathway nal00290
Class: Metabolism > Amino acid metabolism

Modules complete in this genome
  Valine/isoleucine biosynthesis, pyruvate => valine / 2-oxobutanoate => isoleucine (M00019)
  Isoleucine biosynthesis, threonine => 2-oxobutanoate => isoleucine (M00570)
  Leucine biosynthesis, 2-oxoisovalerate => 2-oxoisocaproate (M00432)
